D-alanine biosynthesis in Corynebacterium pilosum

Class: Amino-acid biosynthesis. Proteins placed by automatic annotation (unreviewed entries).

Sub-pathway: D-alanine from L-alanine
Step 1 of 1: alanine racemase (EC 5.1.1.1). Genes: alr (NCTC11862_01486, A0A376CN99)
  L-alanine = D-alanine [RHEA:20249]
